# Protein modification > ADP-ribosylation > poly(ADP-ribose) glycohydrolase (PARG)

Organism: Tarenaya hassleriana
Source: MapMan bin assignment (PLAZA 5.0)

Genes assigned to this bin (4):
THA.LOC104800936, THA.LOC104800937, THA.LOC104800934, THA.LOC104800938

Identifier: 18.5.2
Parent bin: Protein modification > ADP-ribosylation
